Organism: Hoylesella marshii DSM 16973 = JCM 13450. Proteins placed by automatic annotation (unreviewed entries).

Sub-pathway: nicotinate D-ribonucleotide from nicotinate
Step 1 of 1: nicotinate phosphoribosyltransferase (EC 6.3.4.21). Genes: pncB (HMPREF0658_0740, E0NRD9)
  5-phospho-alpha-D-ribose 1-diphosphate + nicotinate + ATP + H2O = nicotinate beta-D-ribonucleotide + ADP + phosphate + diphosphate [RHEA:36163]

Sub-pathway: deamido-NAD(+) from nicotinate D-ribonucleotide
Step 1 of 1: nicotinate-nucleotide adenylyltransferase (EC 2.7.7.18). Genes: nadD (HMPREF0658_0118, E0NPL7)
  nicotinate beta-D-ribonucleotide + ATP + H(+) = deamido-NAD(+) + diphosphate [RHEA:22860]

Sub-pathway: NAD(+) from deamido-NAD(+) (L-Gln route)
Step 1 of 1: NAD(+) synthase (glutamine-hydrolyzing) (EC 6.3.5.1). Genes: nadE (HMPREF0658_0487, E0NQN6)
  deamido-NAD(+) + L-glutamine + ATP + H2O = L-glutamate + AMP + diphosphate + NAD(+) + H(+) [RHEA:24384]

Pathway: NAD(+) biosynthesis (cofactor biosynthesis) in Hoylesella marshii DSM 16973 = JCM 13450.
